# ZFAND4
Organism: Homo sapiens
Evidence: text mining, prediction, high-throughput screens or automatic expansion of pathway diagrams; not curated as such by hand
Identifier: Q86XD8
Protein name: AN1-type zinc finger protein 4

Text-mined or predicted regulation:
- Transcription factors without a cited paper, each regulates transcription of ZFAND4: CEBPA, CTCF, E2F4, EGR1, ETS1, FOS, FOXP1, TFAP2C [PAZAR, DoRothEA confidence D]; STAT1 [JASPAR, PAZAR, DoRothEA confidence C]